Organism: Pseudomonas cavernae. Proteins placed by automatic annotation (unreviewed entries).

Member: apolipoprotein N-acyltransferase (EC 2.3.1.269). Genes: lnt (D3880_19460, A0A385Z6S3)
  N-terminal S-1,2-diacyl-sn-glyceryl-L-cysteinyl-[lipoprotein] + a glycerophospholipid = N-acyl-S-1,2-diacyl-sn-glyceryl-L-cysteinyl-[lipoprotein] + a 2-acyl-sn-glycero-3-phospholipid + H(+) [RHEA:48228]

Pathway: lipoprotein biosynthesis (N-acyl transfer) (protein modification) in Pseudomonas cavernae.
